Organism: Populus trichocarpa
Source: PlantGSEA

Genes (3):
Potri.005G083300 Potri.013G117200 Potri.019G087700

Gene list: KEGG_SOMATIC_EMBRYOGENESIS_RECEPTOR_KINASE_1
somatic embryogenesis receptor kinase 1
